Heme A biosynthesis in Maricaulis salignorans

Class: Porphyrin-containing compound metabolism. Proteins placed by automatic annotation (unreviewed entries).

Sub-pathway: heme A from heme O
Step 1 of 1: heme a synthase (EC 1.17.99.9). Genes: ctaA (SAMN04488568_103153, A0A1G9P8Z5)
  Fe(II)-heme o + 2 A + H2O = Fe(II)-heme a + 2 AH2 [RHEA:63388]
